# Cellular respiration > oxidative phosphorylation > cytochrome c > CCM cytochrome c maturation system (system I) > apocytochrome-heme assembly complex > component CcmH

Organism: Panicum hallii
Source: MapMan bin assignment (PLAZA 5.0)

Genes assigned to this bin (1):
- Pahal.1G108200

Identifier: 2.4.4.2.3.3
Parent bin: Cellular respiration > oxidative phosphorylation > cytochrome c > CCM cytochrome c maturation system (system I) > apocytochrome-heme assembly complex
